A KEGG organism pathway
Organism: Cephus cinctus (wheat stem sawfly) (Eukaryotes > Animals > Insects > Hymenoptera)
Derived from the reference map by orthology, which does not show that the pathway is active here.

Genes
- 107270052: collagen alpha-1(XI) chain [K19721]
- 107264785: collagen alpha-1(IX) chain isoform X1 [K08131]
- Tsp (107262813): cartilage oligomeric matrix protein [K04659]
- 107272577: fibrillin-3 isoform X1 [K23342]
- 107274058: fibrillin-2 isoform X1 [K23342]
- 107268228: collagen alpha-2(XI) chain-like isoform X1 [K06237]
- 107269085: collagen alpha-5(IV) chain isoform X1 [K06237]
- Col4a1 (107271204): collagen alpha-1(IV) chain [K06237]
- 107271205: collagen alpha-2(IV) chain [K06237]
- 107269861: fibrillin-2 isoform X1 [K17307]
- Ndg (107272188): nidogen-2 isoform X1 [K06826]
- Sdc (107264123): syndecan isoform X1 [K16336]
- 107269311: agrin isoform X1 [K06254]
- wb (107273529): laminin subunit alpha-1 [K05637]
- 107274716: integrin alpha-PS5 [K06483]
- 107267324: integrin alpha-V [K06585]
- mys (107273588): integrin beta-PS [K05719]
- 107275185: integrin beta-PS [K05719]
- rhea (107268936): talin-1 isoform X1 [K06271]
- Vinc (107268866): vinculin isoform X1 [K05700]
- Arp1 (107268983): actin, cytoplasmic A3a [K05692]
- 107269061: dystroglycan isoform X1 [K06265]
- Scgalpha (107263078): alpha-sarcoglycan isoform X1 [K27061]
- Scgbeta (107269503): uncharacterized protein LOC107269503 isoform X1 [K12566]
- Scgdelta (107266979): zeta-sarcoglycan isoform X1 [K12563]
- 107273804: uncharacterized protein LOC107273804 isoform X1 [K22194]
- Syn1 (107264329): beta-1-syntrophin isoform X1 [K24064]
- 107273910: sodium/potassium-transporting ATPase subunit alpha-B [K01539; EC 7.2.2.13]
- 107269732: sodium/potassium-transporting ATPase subunit alpha [K01539; EC 7.2.2.13]
- Atpalpha (107262933): sodium/potassium-transporting ATPase subunit alpha isoform X1 [K01539; EC 7.2.2.13]
- 107274057: sodium/potassium-transporting ATPase subunit beta-2 [K01540]
- 107274063: sodium/potassium-transporting ATPase subunit beta-2 [K01540]
- 107274068: sodium/potassium-transporting ATPase subunit beta-2 [K01540]
- 107274040: sodium/potassium-transporting ATPase subunit beta-1 isoform X1 [K01540]
- alpha-Spec (107272813): spectrin alpha chain isoform X1 [K06114]
- beta-Spec (107267189): spectrin beta chain isoform X1 [K06115]
- kst (107269881): spectrin beta chain, non-erythrocytic 1 isoform X1 [K06115]
- Mlp84B (107269706): muscle LIM protein Mlp84B isoform X1 [K09377]
- Mhc (107268743): myosin heavy chain, muscle isoform X1 [K17751]
- zip (107265587): myosin heavy chain, non-muscle isoform X1 [K10352]
- TpnT (107273716): troponin T, skeletal muscle isoform X1 [K12046]
- wupA (107271709): troponin I isoform X1 [K12044]
- Tm1 (107263665): tropomyosin alpha-1 chain isoform X1 [K10373]
- Tm2 (107263772): tropomyosin-1 [K10373]
- 107265835: tropomyosin-2 [K10374]
- 107273400: LOW QUALITY PROTEIN: titin [K12567; EC 2.7.11.1]
- 107273401: uncharacterized protein LOC107273401 isoform X1 [K12567; EC 2.7.11.1]
- cpa (107266508): F-actin-capping protein subunit alpha [K10364]
- cpb (107272373): F-actin-capping protein subunit beta isoform X1 [K10365]
- tmod (107272984): tropomodulin isoform X1 [K10370]
- Frl (107267500): formin-like protein CG32138 isoform X1 [K23957]
- form3 (107262944): uncharacterized protein LOC107262944 isoform X1 [K23958]
- DAAM (107272714): disheveled-associated activator of morphogenesis 1 isoform X1 [K04512]
- dia (107271077): protein diaphanous isoform X2 [K05741]
- 107273407: enolase [K01689; EC 4.2.1.11]
- Eno (107266681): enolase [K01689; EC 4.2.1.11]
- 107265196: ankyrin-2 isoform X1 [K09255]
- 107265030: ankyrin-2 isoform X3 [K09255]
- AMPdeam (107274737): AMP deaminase 2 isoform X1 [K01490; EC 3.5.4.6]
- Tmem43 (107264374): transmembrane protein 43 homolog isoform X1 [K27488]
- 107266987: transmembrane protein 43 homolog [K27488]
- LBR (107275143): delta(14)-sterol reductase [K19532; EC 1.3.1.70]
- 107274041: lamin Dm0 isoform X1 [K07611]

This pathway is Cytoskeleton in muscle cells - Cephus cinctus (wheat stem sawfly).
KEGG pathway ccin04820
Class: Cellular Processes > Cell motility
